Organism: Streptomyces corchorusii. Proteins placed by automatic annotation (unreviewed entries).

Other members. Genes: prcB (AQJ11_37200, A0A101PUG4), prcA (AQJ11_37205, A0A101PUJ1), pafA (AQJ11_37220, A0A101PV27), pup (AQJ11_37195, A0A124HJY3), prcB (AQJ11_08820, A0A124HP62)

Pathway: proteasomal Pup-dependent pathway (protein degradation) in Streptomyces corchorusii.
